Amino acid metabolism > amino acid degradation > branched-chain amino acids > branched-chain alpha-keto acid dehydrogenase complex > E1 2-oxoisovalerate dehydrogenase subcomplex > subunit beta
Physcomitrium patens, MapMan bin assignment (MapMan store resource 542)

Identifier: 4.6.7.2.1.2
Parent bin: Amino acid metabolism > amino acid degradation > branched-chain amino acids > branched-chain alpha-keto acid dehydrogenase complex > E1 2-oxoisovalerate dehydrogenase subcomplex

Genes assigned to this bin (1):
- pp3c20_1720v3.1
